Glycerol degradation via glycerol kinase pathway in Oesophagostomum dentatum

Class: Polyol metabolism. Proteins placed by automatic annotation (unreviewed entries).

Other members. Genes: OESDEN_06055 (A0A0B1T9V3)
